Organism: Elaeis guineensis
Source: PlantRegMap
Method: promoter scan with the factor's binding motif, no further support

Genes with the motif in their promoter (1413):
LOC105054729, LOC105038806, LOC105046863, LOC105042500, LOC105038128, LOC105038797, LOC105042917, LOC105059551, LOC105048089, LOC105045462, LOC105032749, LOC105043058, LOC105045502, LOC105055256, LOC105050962, LOC105055276, LOC105058235, LOC105047544, LOC105048419, LOC105047984, LOC105057352, LOC105049068, LOC105057287, LOC105040424, LOC105038154,
LOC105052991, LOC105035186, LOC105040873, LOC105042756, LOC105045675, LOC105044626, LOC105059546, LOC105040445, LOC105048418, LOC105057393, LOC105039543, LOC105051324, LOC105048715, LOC105034900, LOC105054399, LOC105041438, LOC105048676, LOC105039266, LOC105058419, LOC105041841, LOC105060505, LOC105042962, LOC105050712, LOC105046524, LOC105044072,
LOC105057111, LOC105042012, LOC105049720, LOC105039400, LOC105058769, LOC105039187, LOC105035881, LOC105060853, LOC105046686, LOC105057091, LOC105034666, LOC105053896, LOC105051338, LOC105047420, LOC105043570, LOC105056057, LOC105048795, LOC105048501, LOC105039969, LOC105056929, LOC105045132, LOC105050751, LOC105040403, LOC105054727, LOC105053559,
LOC105035350, LOC105050029, LOC105039703, LOC105033640, LOC105055563, LOC105045972, LOC105052509, LOC105059682, LOC105047783, LOC105060058, LOC105058991, LOC105052459, LOC105060278, LOC105048121, LOC105058859, LOC105044027, LOC105040623, LOC105045963, LOC105055860, LOC105033497, LOC105047953, LOC105053204, LOC105033794, LOC105055693, LOC105042802,
LOC105041424, LOC105045532, LOC105057094, LOC105058517, LOC105048371, LOC105054376, LOC105045709, LOC105052946, LOC105052510, LOC105052062, LOC105032271, LOC105052702, LOC105059676, LOC105033347, LOC105055677, LOC105059948, LOC105044358, LOC105045959, LOC105045031, LOC105051400, LOC105043974, LOC105042908, LOC105048365, LOC105048883, LOC105041261,
LOC105038777, LOC105051854, LOC105033466, LOC105044446, LOC105033161, LOC105056115, LOC105039186, LOC105043502, LOC105054286, LOC105055526, LOC105051244, LOC105048622, LOC105048874, LOC105049725, LOC105054583, LOC105048629, LOC105052069, LOC105059113, LOC105060981, LOC105041678, LOC105041773, LOC105056922, LOC105046575, LOC105058186, LOC105044478,
LOC105044962, LOC105042750, LOC105049856, LOC105032248, LOC105041491, LOC105049352, LOC105057429, LOC105052686, LOC105057407, LOC105035907, LOC105042578, LOC105046044, LOC105044429, LOC105049636, LOC105056694, LOC105044544, LOC105057855, LOC105052305, LOC105038276, LOC105033878, LOC105040211, LOC105041365, LOC105047329, LOC105043472, LOC105042156,
LOC105055298, LOC105033120, LOC105060605, LOC105048459, LOC105033117, LOC105035669, LOC105045925, LOC105032041, LOC105040723, LOC105032261, LOC105053606, LOC105054398, LOC105053188, LOC105041078, LOC105039223, LOC105047654, LOC105033364, LOC105038799, LOC105042733, LOC105046971, LOC105045923, LOC105041656, LOC105051308, LOC105054653, LOC105054532,
LOC105038099, LOC105053048, LOC105050811, LOC105058577, LOC105039125, LOC105035805, LOC105055785, LOC105039446, LOC105032435, LOC105049878, LOC105046434, LOC105055755, LOC105052598, LOC105045692, LOC105057085, LOC105049467, LOC105060902, LOC105033164, LOC105053110, LOC105046298, LOC105044619, LOC105041423, LOC105050996, LOC105049344, LOC105032663,
LOC105060497, LOC105045269, LOC105045049, LOC105057541, LOC105057063, LOC105049197, LOC105055728, LOC105051813, LOC105045042, LOC105052990, LOC105043122, LOC105047533, LOC105041476, LOC105060535, LOC105033559, LOC105047265, LOC105054599, LOC105058560, LOC105047494, LOC105057394, LOC105043133, LOC105055050, LOC105040908, LOC105057046, LOC105033220,
LOC105047709, LOC105045628, LOC105041180, LOC105058081, LOC105036240, LOC105042039, LOC105054928, LOC105044162, LOC105034935, LOC105042849, LOC105042897, LOC105059520, LOC105056707, LOC105048233, LOC105034364, LOC105060483, LOC105034896, LOC105057514, LOC105052771, LOC105044521, LOC105046588, LOC105046435, LOC105042421, LOC105050431, LOC105040995,
LOC105048351, LOC105046701, LOC105053698, LOC105041421, LOC105039193, LOC105038993, LOC105042148, LOC105043059, LOC105053412, LOC105058317, LOC105055504, LOC105047538, LOC105052178, LOC105052458, LOC105037779, LOC105036083, LOC105050331, LOC105043443, LOC105047773, LOC105054852, LOC105047161, LOC105033838, LOC105054723, LOC105059738, LOC105044343,
LOC105056055, LOC105055280, LOC105053631, LOC105044635, LOC105043331, LOC105059070, LOC105046730, LOC105051500, LOC105033382, LOC105045670, LOC105054790, LOC105059052, LOC105043976, LOC105041550, LOC105057647, LOC105057218, LOC105060526, LOC105040920, LOC105056650, LOC105041728, LOC105037856, LOC105034405, LOC105053590, LOC105056243, LOC105044523,
LOC105060107, LOC105045994, LOC105032142, LOC105038209, LOC105043157, LOC105046360, LOC105047885, LOC105059227, LOC105032760, LOC105056901, LOC105049793, LOC105047072, LOC105060614, LOC105040411, LOC105057160, LOC105048102, LOC105032653, LOC105035304, LOC105047534, LOC105052963, LOC105032107, LOC105054479, LOC105037431, LOC105038497, LOC105033769,
LOC105044078, LOC105058870, LOC105043252, LOC105032696, LOC105052865, LOC105037313, LOC105053720, LOC105054402, LOC105055794, LOC105044642, LOC105053669, LOC105052683, LOC105056310, LOC105040940, LOC105048513, LOC105036415, LOC105050621, TRNAT-AGU, LOC105054090, LOC105035437, LOC105032050, LOC105048329, LOC105039269, LOC105052209, LOC105033077,
LOC105053778, LOC105032983, LOC105033468, LOC105059288, LOC105060274, LOC105033071, LOC105045988, LOC105037381, LOC105053208, LOC105049935, LOC105054982, LOC105041230, LOC105038960, LOC105044694, LOC105051969, LOC105033981, LOC105056217, LOC105055071, LOC105039691, LOC105039185, LOC105046509, LOC105042581, LOC105032381, LOC105045095, LOC105049461,
LOC105060819, LOC105055626, LOC105042213, LOC105056346, LOC105034115, LOC105057208, LOC105060633, LOC105052750, LOC105042432, LOC105059149, LOC105036130, LOC105053311, LOC105040909, LOC105046511, LOC105038764, LOC105047945, LOC105051992, LOC105044141, LOC105032291, LOC105047002, LOC105044142, LOC105038113, LOC105047410, LOC105038800, LOC105035834,
LOC105038769, LOC105039037, LOC105052522, LOC105048006, LOC105052042, LOC105034264, LOC105045989, LOC105049631, LOC105034084, LOC105043847, LOC105053186, LOC105044810, LOC105040176, LOC105043083, LOC105046609, LOC105034330, LOC105058445, LOC105049284, LOC105055051, LOC105048005, LOC105043473, LOC105034183, LOC105047272, LOC105044520, LOC105059672,
LOC105037930, LOC105056970, LOC105039414, LOC105057168, LOC105034139, LOC105043752, LOC105033727, LOC105041772, LOC105035858, LOC105033956, LOC105061287, LOC105060754, LOC105032432, LOC105039972, LOC105039608, LOC105058058, LOC105042267, LOC105042732, LOC105059939, LOC105060392, LOC105057898, LOC105060707, LOC105051441, LOC105061228, LOC105042146,
LOC105047290, LOC105057053, LOC105041622, LOC105049283, LOC105032334, LOC105037085, LOC105041781, LOC105053074, LOC105050399, LOC105056785, LOC105036864, LOC105051112, LOC105050231, LOC105035492, LOC105036961, LOC105061140, LOC105051814, LOC105047884, LOC105052000, LOC105058245, LOC105043385, LOC105051366, LOC105049049, LOC105058867, LOC105037717,
LOC105041362, LOC105056245, LOC105036392, LOC105059117, LOC105032859, LOC105058752, LOC105050418, LOC105059119, LOC105037943, LOC105032597, LOC105038120, LOC105044053, LOC105050338, LOC105043239, LOC105043721, LOC105054450, LOC105051341, LOC105046337, LOC105058139, LOC105034140, LOC105041665, LOC105048088, LOC105054237, LOC105037051, LOC105056630,
LOC105045661, LOC105038316, LOC105039556, LOC105041587, LOC105044993, LOC105034669, LOC105035461, LOC105032930, LOC105051010, LOC105049180, LOC105041721, LOC105046935, LOC105058197, LOC105034489, LOC105057652, LOC105042911, LOC105033166, LOC105040278, LOC105046700, LOC105060966, LOC105034966, LOC105056232, LOC105040745, LOC105044534, LOC105047569,
LOC105039592, LOC105050316, LOC105041607, LOC105038748, LOC105034303, LOC105032414, LOC105052815, LOC105051688, LOC105051748, LOC105044389, LOC105039690, LOC105041675, LOC105060919, LOC105044646, LOC105040922, LOC105051740, LOC105035807, LOC105047747, LOC105059132, LOC105044654, LOC105043156, LOC105041037, LOC105046839, LOC105040207, LOC105056516,
LOC105043673, LOC105042671, LOC105049789, LOC105044287, LOC105043726, LOC105050415, LOC105043071, LOC105041519, LOC105048670, LOC105059497, LOC105061401, LOC105060820, LOC105035354, LOC105060393, LOC105053752, LOC105045252, LOC105046717, LOC105054557, LOC105049222, LOC105038241, LOC105049906, LOC105056432, LOC105046772, LOC105043957, LOC105039997,
LOC105033522, LOC105057585, LOC105054006, LOC105042993, LOC105045324, LOC105039022, LOC105041621, LOC105045822, LOC105050871, LOC105048016, LOC105041720, LOC105050482, LOC105055490, LOC105053861, LOC105039016, LOC105051006, LOC105059000, LOC105038424, LOC105041392, LOC105050135, LOC105034093, LOC105039332, LOC105042333, LOC105037221, LOC105051444,
LOC105055237, LOC105050152, LOC105038349, LOC105044837, LOC105056320, LOC105044664, LOC105035481, LOC105041229, LOC105047988, LOC105037566, LOC105033020, LOC105061046, LOC105039471, LOC105054089, LOC105041155, LOC105047251, LOC105059943, LOC105045152, LOC105049373, LOC105050538, LOC105032189, LOC105049988, LOC105042722, LOC105050652, LOC105048274,
LOC105033644, LOC105057761, LOC105055084, LOC105051189, LOC105041030, LOC105058768, LOC105057575, LOC105032164, LOC105041473, LOC105048841, LOC105041641, LOC105056257, LOC105039091, LOC105041828, LOC105050625, LOC105041085, LOC105043795, LOC105050010, LOC105049083, LOC105050340, LOC105031986, LOC105057834, LOC105056974, LOC105058219, LOC105038671,
LOC105053145, LOC105034668, LOC105055580, LOC105042100, LOC105058728, LOC105037218, LOC105045283, LOC105050487, LOC105052312, LOC105034095, LOC105049835, LOC105036973, LOC105039897, LOC105045752, LOC105060273, LOC105039614, LOC105039561, LOC105052428, LOC105045339, LOC105041816, LOC105046704, LOC105060232, LOC105042203, LOC105054287, LOC105038573,
LOC105060373, LOC105048725, LOC105050686, LOC105032456, LOC105047197, LOC105060007, LOC105042636, LOC105053170, LOC105052463, LOC105059306, LOC105042081, LOC105042456, LOC105034323, LOC105058997, LOC105059026, LOC105055764, LOC105060560, LOC105056583, TRNAY-GUA, LOC105054779, LOC105051925, LOC105044355, LOC105045792, LOC105035125, LOC105041250,
LOC105041555, LOC105058460, LOC105052345, LOC105040539, LOC105033643, LOC105052754, LOC105052426, LOC105045776, LOC105044903, LOC105049226, LOC105036673, LOC105047376, LOC105058644, LOC105056090, LOC105050267, LOC105055798, LOC105050044, LOC105057703, LOC105057194, LOC105061087, LOC105042638, LOC105055032, LOC105048235, LOC105038674, LOC105033056,
LOC105034012, LOC105056716, LOC105046893, LOC105040496, LOC105050935, LOC105048608, LOC105032361, LOC105051981, LOC105036346, LOC105037120, LOC105056382, LOC105037368, LOC105042256, LOC105044939, LOC105048527, LOC105054415, LOC105043284, LOC105058192, LOC105057021, LOC105050806, LOC105034612, LOC105048969, LOC105049028, LOC105049059, LOC105055359,
LOC105046363, LOC105051603, LOC105060714, LOC105052445, LOC105043503, LOC105060457, LOC105054927, LOC105042724, LOC105051751, LOC105053757, LOC105043842, LOC105043470, LOC105046530, LOC105045798, LOC105038355, LOC105054400, LOC105057643, LOC105034882, LOC105049971, LOC105040291, LOC105053359, LOC105049568, LOC105039857, LOC105053377, LOC105051539,
LOC105034950, LOC105053494, LOC105058400, LOC105054512, LOC105060133, LOC105038317, LOC105042185, LOC105061030, LOC105033169, LOC105047050, LOC105052523, LOC105040837, LOC105047908, LOC105057705, LOC105048244, LOC105040609, LOC105034598, LOC105055029, LOC105058650, LOC105057048, LOC105032247, LOC105057138, LOC105042257, LOC105032344, LOC105051745,
LOC105060681, LOC105039270, LOC105034901, LOC105051770, LOC105041086, LOC105047893, LOC105050036, LOC105038658, LOC105034608, LOC105045530, LOC105033703, LOC105055340, LOC105040178, LOC105051733, LOC105055409, LOC105055780, LOC105050994, LOC105038101, LOC105038271, LOC105044252, LOC105047459, LOC105048618, LOC105039741, LOC105049425, LOC105042031,
LOC105044356, LOC105038364, LOC105049306, LOC105032032, LOC105056519, LOC105052064, LOC105041166, LOC105057925, LOC105050370, LOC105058929, LOC105055925, LOC105047922, LOC105057414, LOC105037272, LOC105035284, LOC105050838, LOC105054133, LOC105036333, LOC105057913, LOC105051042, LOC105034676, LOC105059722, LOC105044178, LOC105053580, LOC105049657,
LOC105049976, LOC105040386, LOC105039970, LOC105043961, LOC105034807, LOC105048575, LOC105031933, LOC105032660, LOC105039563, LOC105046236, LOC105043982, LOC105044085, LOC105050142, LOC105045014, LOC105033629, LOC105033702, LOC105056158, LOC105046808, LOC105048207, LOC105040451, LOC105061038, LOC105057073, LOC105034249, LOC105044366, LOC105042583,
LOC105056872, LOC105039361, LOC105043618, LOC105048386, LOC105057257, LOC105033168, LOC105050088, LOC105044645, LOC105052980, LOC105059552, LOC105055259, LOC105035429, LOC105035137, LOC105060284, LOC105055339, LOC105053805, LOC105051299, LOC105053561, LOC105032081, LOC105050581, LOC105042670, LOC105043080, LOC105060286, LOC105040387, LOC105042538,
LOC105057485, LOC105060415, LOC105043707, LOC105043706, LOC105045595, LOC105041265, LOC105060491, LOC105055445, LOC105040448, LOC105052202, LOC105054595, LOC105056347, LOC105059287, LOC105049567, LOC105057243, LOC105049061, LOC105035122, LOC105039123, LOC105051365, LOC105045519, LOC105038138, LOC105041848, LOC105053830, LOC105055604, LOC105042015,
LOC105037302, LOC105053612, LOC105059867, LOC105060831, LOC105047281, LOC105045470, LOC105041902, LOC105053077, LOC105032119, LOC105058168, LOC105047477, LOC105034493, LOC105045054, LOC105052556, LOC105035285, LOC105032037, LOC105057693, LOC105038612, LOC105058405, LOC105057033, LOC105037545, LOC105039224, LOC105051822, LOC105047524, LOC105034336,
LOC105049278, LOC105041104, LOC105056002, LOC105034433, LOC105048652, LOC105051961, LOC105046108, LOC105047778, LOC105046857, LOC105045784, LOC105053794, LOC105056886, LOC105041819, LOC105059251, LOC105047555, LOC105041953, LOC105060542, LOC105038174, LOC105046105, LOC105045817, LOC105042098, LOC105057311, LOC105060079, LOC105041122, LOC105048924,
LOC105056674, LOC105061464, LOC105050784, LOC105049938, LOC105039682, LOC105051193, LOC105032010, LOC105050748, LOC105040041, LOC105056471, LOC105043132, LOC105059590, LOC105053623, LOC105042723, LOC105038092, LOC105041160, LOC105050915, LOC105040382, LOC105051108, LOC105048693, LOC105039415, LOC105054594, LOC105044854, LOC105047753, LOC105047004,
LOC105038746, LOC105047863, LOC105053116, LOC105043050, LOC105043269, LOC105043959, LOC105037968, LOC105050112, LOC105061453, LOC105041203, LOC105044514, LOC105052673, LOC105057159, LOC105059148, LOC105058404, LOC105050854, LOC105040047, LOC105043308, LOC105038833, LOC105033673, LOC105057217, LOC105059626, LOC105056709, LOC105059077, LOC105039064,
LOC105053054, LOC105059715, LOC105037330, LOC105042663, LOC105052022, LOC105052300, LOC105055669, LOC105042383, LOC105033868, LOC105039922, LOC105046436, LOC105057297, LOC105057838, LOC105052408, LOC105051679, LOC105036795, LOC105042369, LOC105053853, LOC105051628, LOC105060476, LOC105057272, LOC105052257, LOC105037809, LOC105045699, LOC105043427,
LOC105039889, LOC105052685, LOC105055369, LOC105039689, LOC105033786, LOC105045137, LOC105038791, LOC105055562, LOC105038286, LOC105060963, LOC105040536, LOC105037837, LOC105055624, LOC105059583, LOC105053305, LOC105054189, LOC105057398, LOC105055500, LOC105045473, LOC105055681, LOC105058711, LOC105057698, LOC105053068, LOC105061383, LOC105056766,
LOC105041808, LOC105042024, LOC105057196, LOC105034105, LOC105034765, LOC105047848, LOC105037628, LOC105042831, LOC105033267, LOC105045545, LOC105056942, LOC105049629, LOC105035102, LOC105047749, LOC105043623, LOC105040275, LOC105038234, LOC105047622, LOC105050905, LOC105037941, LOC105048125, LOC105033524, LOC105033061, LOC105048981, LOC105033669,
LOC105057502, LOC105041128, LOC105054123, LOC105054280, LOC105055976, LOC105056338, LOC105055053, LOC105049464, LOC105056822, LOC105046666, LOC105050980, LOC105044359, LOC105052070, LOC105054231, LOC105035449, LOC105053365, LOC105055003, LOC105057519, LOC105046528, LOC105053267, LOC105038310, LOC105033717, LOC105046313, LOC105053318, LOC105042568,
LOC105051946, LOC105056532, LOC105058640, LOC105044436, LOC105041236, LOC105050498, LOC105054636, LOC105052784, LOC105036316, LOC105044904, LOC105039170, LOC105034983, LOC105032858, LOC105034111, LOC105037452, LOC105036143, LOC105061039, LOC105055072, LOC105045373, LOC105046260, LOC105057487, LOC105051104, LOC105048429, LOC105058862, LOC105052859,
LOC105038678, LOC105053121, LOC105047169, LOC105032389, LOC105035302, LOC105052744, LOC105056574, LOC105054746, LOC105047385, LOC105036760, LOC105033474, LOC105058609, LOC105050762, LOC105047288, LOC105033543, LOC105052494, LOC105058135, LOC105059048, LOC105053962, LOC105058894, LOC105035475, LOC105059992, LOC105053061, LOC105040137, LOC105041412,
LOC105059538, LOC105045274, LOC105054305, LOC105035027, LOC105042201, LOC105032798, LOC105044945, LOC105045311, LOC105035104, LOC105038306, LOC105055143, LOC105045839, LOC105033392, LOC105058439, LOC105050379, LOC105043274, LOC105039086, LOC105061338, LOC105036710, LOC105042509, LOC105044553, LOC105047530, LOC105033099, LOC105051828, LOC105054863,
LOC105046531, LOC105034775, LOC105056026, LOC105057331, LOC105050426, LOC105057013, LOC105052438, LOC105032735, LOC105039306, LOC105038415, LOC105058845, LOC105059613, LOC105053393, LOC105050572, LOC105049238, LOC105053816, LOC105042207, LOC105053200, LOC105032057, LOC105040368, LOC105038044, LOC105047758, LOC105039013, LOC105052562, LOC105042228,
LOC105044880, LOC105050547, LOC105032707, LOC105054115, LOC105047221, LOC105056327, LOC105059624, LOC105037446, LOC105037719, LOC105032449, LOC105044791, LOC105052102, LOC105053813, LOC105052987, LOC105042328, LOC105056914, LOC105041028, LOC105032634, LOC105039072, LOC105051937, LOC105036954, LOC105035853, LOC105047245, LOC105032270, LOC105051924,
LOC105040271, LOC105043601, LOC105058091, LOC105047135, LOC105057896, LOC105041011, LOC105046233, LOC105049933, LOC105035467, LOC105033836, LOC105059089, LOC105050223, LOC105057371, LOC105055621, LOC105036850, LOC105060017, LOC105055381, LOC105055417, LOC105044029, LOC105035254, LOC105033325, LOC105045496, LOC105039006, LOC105043002, LOC105055497,
LOC105054730, LOC105059942, LOC105045901, LOC105039122, LOC105044286, LOC105046073, TRNAA-CGC, LOC105045215, LOC105033482, LOC105048828, LOC105033840, LOC105039253, LOC105060666, LOC105059401, LOC105034604, LOC105054634, LOC105038434, LOC105046142, LOC105046855, LOC105038010, LOC105054960, LOC105060448, LOC105041696, LOC105047343, LOC105044824,
LOC105039668, LOC105058794, LOC105051711, LOC105049292, LOC105042041, LOC105032257, LOC105050739, LOC105059452, LOC105059464, LOC105042366, LOC105051274, LOC105045773, LOC105057508, LOC105054430, LOC105038328, LOC105050969, LOC105055926, LOC105047040, LOC105054670, LOC105040484, LOC105060549, LOC105041633, LOC105050246, LOC105052055, LOC105041629,
TRNAE-UUC, LOC105039113, LOC105036002, LOC105036479, LOC105053309, LOC105053885, LOC105054585, LOC105051562, LOC105050694, LOC105055432, LOC105035349, LOC105044208, LOC105042796, LOC105045468, LOC105054151, LOC105046661, LOC105049334, LOC105047537, LOC105055438, LOC105047875, LOC105042007, LOC105060880, LOC105038752, LOC105061021, LOC105052577,
LOC105056430, LOC105050788, LOC105059050, LOC105060587, LOC105032064, LOC105041083, LOC105056155, LOC105039463, LOC105052170, LOC105044312, LOC105040945, LOC105056081, LOC105039003, LOC105044033, LOC105039410, LOC105033515, LOC105042343, LOC105050490, LOC105048159, LOC105052179, LOC105049545, LOC105053913, LOC105058102, LOC105034097, LOC105055541,
LOC105055550, LOC105040519, LOC105038493, LOC105052066, LOC105050478, LOC105041573, LOC105043516, LOC105041623, LOC105060774, LOC105034334, LOC105046433, LOC105055505, LOC105059887

Regulon: LOC105061171 targets
Product: bZIP transcription factor 1-B
